Cytoskeleton in muscle cells - Ptychodera flava
KEGG pathway pfll04820
Organism: Ptychodera flava (Eukaryotes > Animals > other Deuterostomes > Hemichordates)
Derived from the reference map by orthology, which does not show that the pathway is active here.
Class: Cellular Processes > Cell motility

Genes:
139114137: collagen alpha-1(XXVII) chain-like isoform X1 [K19721]
139114168: collagen alpha-2(I) chain-like isoform X1 [K19721]
139114239: collagen alpha-1(XI) chain-like isoform X1 [K19721]
139132838: collagen alpha-1(IX) chain-like isoform X1 [K08131]
139122225: LOW QUALITY PROTEIN: cartilage oligomeric matrix protein-like [K04659]
139150324: thrombospondin-1-like [K04659]
139128425: signal peptide, CUB and EGF-like domain-containing protein 2 [K06825]
139122154: LOW QUALITY PROTEIN: fibrillin-2-like [K23342]
139122217: LOW QUALITY PROTEIN: fibrillin-2-like [K23342]
139118390: collagen alpha-2(IV) chain-like isoform X1 [K06237]
139143870: collagen alpha-1(I) chain-like isoform X1 [K06237]
139135673: fibulin-1-like isoform X1 [K17307]
139141831: fibrillin-2-like [K17307]
139142487: fibrillin-2-like isoform X1 [K17307]
139144210: fibrillin-1-like [K17307]
139144250: fibrillin-3-like [K17307]
139136557: basement membrane-specific heparan sulfate proteoglycan core protein-like isoform X1 [K06255]
139149371: nidogen-1-like [K06826]
139137842: agrin-like [K06254]
139133809: laminin subunit alpha-2-like [K05637]
139133845: LOW QUALITY PROTEIN: laminin subunit alpha-2-like [K05637]
139139827: integrin alpha-6-like [K06583]
139140623: integrin alpha-8-like [K06584]
139139598: integrin alpha-9-like [K06585]
139140097: integrin alpha-9-like [K06585]
139140622: integrin alpha-5-like isoform X1 [K06487]
139116861: integrin beta-1-like [K05719]
139140096: integrin beta-1-A-like isoform X1 [K05719]
139124895: talin-1-like isoform X1 [K06271]
139140349: vinculin-like isoform X1 [K05700]
139116605: actin-1-like [K05692]
139150941: actin-1-like [K05692]
139150942: actin-1-like [K05692]
139150945: actin, non-muscle 6.2 [K05692]
139150946: actin, cytoplasmic-like [K05692]
139150955: actin-1-like [K05692]
139150958: actin-1 [K05692]
139150962: actin-1-like [K05692]
139151767: actin-1-like [K05692]
139151768: actin, cytoplasmic 2-like [K05692]
139151769: actin, cytoplasmic 3-like isoform X1 [K05692]
139151770: actin-2-like [K05692]
139151771: LOW QUALITY PROTEIN: actin, cytoplasmic 1-like [K05692]
139151772: actin-1-like [K05692]
139151773: actin-1-like [K05692]
139151774: actin-2-like [K05692]
139151776: actin-2-like isoform X1 [K05692]
139151778: actin-2-like [K05692]
139151779: actin-1-like [K05692]
139151781: actin-4-like [K05692]
139151782: actin-1-like [K05692]
139152217: actin, cytoplasmic A3a-like [K05692]
139143391: alpha-sarcoglycan-like isoform X1 [K27061]
139132006: beta-sarcoglycan-like [K12566]
139131842: zeta-sarcoglycan-like [K12563]
139135602: sarcospan-like [K22194]
139141848: dystrophin-like isoform X1 [K10366]
139147567: beta-1-syntrophin-like [K24064]
139127059: sodium/potassium-transporting ATPase subunit alpha-3-like isoform X1 [K01539; EC 7.2.2.13]
139118844: sodium/potassium-transporting ATPase subunit beta-1-like [K01540]
139119311: sodium/potassium-transporting ATPase subunit beta-1-like [K01540]
139119312: sodium/potassium-transporting ATPase subunit beta-1-like [K01540]
139119315: sodium/potassium-transporting ATPase subunit beta-1-like [K01540]
139114136: spectrin alpha chain, non-erythrocytic 1-like isoform X1 [K06114]
139149256: spectrin beta chain, non-erythrocytic 5-like isoform X1 [K06115]
139149603: spectrin beta chain, non-erythrocytic 1-like isoform X1 [K06115]
139142213: cysteine and glycine-rich protein 2-like [K09377]
139142221: cysteine and glycine-rich protein 2-like [K09377]
139146077: cysteine and glycine-rich protein 2-like [K09377]
139146090: cysteine and glycine-rich protein 2-like [K09377]
139151273: myosin heavy chain, striated muscle-like isoform X1 [K17751]
139151490: myosin-10-like isoform X1 [K10352]
139116858: myosin light chain 3, skeletal muscle isoform-like isoform X1 [K05738]
139133536: myosin regulatory light polypeptide 9 [K12755]
139137442: troponin T, cardiac muscle-like isoform X1 [K12045]
139121545: tropomyosin-like isoform X1 [K10375]
139143731: titin-like [K12567; EC 2.7.11.1]
139123172: PDZ and LIM domain protein 3-like [K23353]
139135263: F-actin-capping protein subunit alpha-1-like [K10364]
139137418: F-actin-capping protein subunit beta-like [K10365]
139116981: tropomodulin-2-like [K10370]
139140301: formin-like protein 2 isoform X1 [K23957]
139149553: disheveled-associated activator of morphogenesis 2-like isoform X1 [K04512]
139132066: protein diaphanous homolog 2-like [K05745]
139137605: alpha-enolase-like [K01689; EC 4.2.1.11]
139140137: tripartite motif-containing protein 55-like [K10653]
139147535: tripartite motif-containing 13-like [K10654]
139150459: tripartite motif-containing protein 55-like isoform X1 [K10655; EC 2.3.2.27]
139129996: AMP deaminase 2-like isoform X1 [K01490; EC 3.5.4.6]
139129997: AMP deaminase 2-like [K01490; EC 3.5.4.6]
139134916: transmembrane protein 43-like isoform X1 [K27488]
139144306: delta(14)-sterol reductase TM7SF2-like [K19532; EC 1.3.1.70]
139122071: lamin-B1-like isoform X1 [K07611]
